AGORA2 Natranaerovirga hydrolytica DSM 24176: Fructose and mannose metabolism
Organism: Natranaerovirga hydrolytica DSM 24176
5 reactions and 4 genes.
Reactions are grouped by the subsystem they have in other AGORA2 strains.

1. D-Fructose 1-Phosphate D-Glyceraldehyde-3-Phosphate-Lyase, EC 4.1.2.13
   D-Fructose 1-phosphate <-> Dihydroxyacetone phosphate + D-Glyceraldehyde  (cytoplasm)
   Genes: Natranaerovirga_hydrolytica_DSM_24176__.RAST.CDS.2054

2. Phosphomannomutase, EC 5.4.2.8
   D-Mannose 1-phosphate <-> D-Mannose 6-phosphate  (cytoplasm)
   Genes: Natranaerovirga_hydrolytica_DSM_24176__.RAST.CDS.1361

3. Mannose-6-Phosphate Isomerase, EC 5.3.1.8
   D-Mannose 6-phosphate <-> D-Fructose 6-phosphate  (cytoplasm)
   Genes: Natranaerovirga_hydrolytica_DSM_24176__.RAST.CDS.2562

4. D-Sorbitol Dehydrogenase (D-Fructose Producing), EC 1.1.1.14, 1.1.1.15
   NAD+ + D-glucitol -> D-Fructose + H+ + NADH  (cytoplasm)
   Genes: Natranaerovirga_hydrolytica_DSM_24176__.RAST.CDS.2004

5. Hexokinase (D-Fructose:ATP), EC 2.7.1.1, 2.7.1.4
   ATP + D-Fructose -> ADP + D-Fructose 6-phosphate + H+  (cytoplasm)

Genes: Natranaerovirga_hydrolytica_DSM_24176__.RAST.CDS.2054, Natranaerovirga_hydrolytica_DSM_24176__.RAST.CDS.2562, Natranaerovirga_hydrolytica_DSM_24176__.RAST.CDS.1361, Natranaerovirga_hydrolytica_DSM_24176__.RAST.CDS.2004